Cytoskeleton organisation > microtubular network > Kinesin microtubule-based motor protein activities > motor protein (Kinesin-6)
Beta vulgaris, MapMan bin assignment (PLAZA 5.0)

Identifier: 20.1.3.5
Parent bin: Cytoskeleton organisation > microtubular network > Kinesin microtubule-based motor protein activities

Genes assigned to this bin (1):
- EL10Ac1g02169
